A KEGG organism pathway
Organism: Sceloporus undulatus (fence lizard) (Eukaryotes > Animals > Reptiles > Squamata)
Projected from a reference pathway through KEGG orthologs, so not all of it need apply to this organism.

## Reaction sequence 1
1) Dolichyl phosphate => N-Acetyl-D-glucosaminyldiphosphodolichol. UDP-N-acetyl-alpha-D-glucosamine + Dolichyl phosphate <=> UMP + N-Acetyl-D-glucosaminyldiphosphodolichol (R05969, EC 2.7.8.15). Catalysed by UDP-N-acetylglucosamine--dolichyl-phosphate N-acetylglucosaminephosphotransferase: DPAGT1 (121935191).
2) N-Acetyl-D-glucosaminyldiphosphodolichol => N,N'-Chitobiosyldiphosphodolichol. UDP-N-acetyl-D-glucosamine + N-Acetyl-D-glucosaminyldiphosphodolichol <=> UDP + N,N'-Chitobiosyldiphosphodolichol (R05970, EC 2.4.1.141). Catalysed by beta-1,4-N-acetylglucosaminyltransferase: ALG13 (121937157); beta-1,4-N-acetylglucosaminyltransferase: ALG14 (121927647).
3) N,N'-Chitobiosyldiphosphodolichol => (GlcNAc)2 (Man)1 (PP-Dol)1. GDP-D-mannose + N,N'-Chitobiosyldiphosphodolichol <=> GDP + G00003 (R05972, EC 2.4.1.142). Catalysed by beta-1,4-mannosyltransferase: ALG1 (121914774).
4) (GlcNAc)2 (Man)1 (PP-Dol)1 => (GlcNAc)2 (Man)2 (PP-Dol)1. GDP-D-mannose + G00003 <=> GDP + G00004 (R05973, EC 2.4.1.132). Catalysed by alpha-1,3/alpha-1,6-mannosyltransferase: ALG2 (121933614).
5) (GlcNAc)2 (Man)2 (PP-Dol)1 => (GlcNAc)2 (Man)3 (PP-Dol)1. GDP-D-mannose + G00004 <=> GDP + G00005 (R06238, EC 2.4.1.257). Catalysed by alpha-1,3/alpha-1,6-mannosyltransferase: ALG2.
6) (GlcNAc)2 (Man)3 (PP-Dol)1 => (GlcNAc)2 (Man)4 (PP-Dol)1. G00005 + GDP-D-mannose <=> G10526 + GDP (R06127, EC 2.4.1.131). Catalysed by alpha-1,2-mannosyltransferase: ALG11 (121919226).
7) (GlcNAc)2 (Man)4 (PP-Dol)1 => (GlcNAc)2 (Man)5 (PP-Dol)1. G10526 + GDP-D-mannose <=> G00006 + GDP (R06128, EC 2.4.1.131). Catalysed by alpha-1,2-mannosyltransferase: ALG11.
8) (GlcNAc)2 (Man)5 (PP-Dol)1 => (GlcNAc)2 (Man)6 (PP-Dol)1. Dolichyl phosphate D-mannose + G00006 <=> Dolichyl phosphate + G10595 (R06258, EC 2.4.1.258). Catalysed by alpha-1,3-mannosyltransferase: 121926011.
9) (GlcNAc)2 (Man)6 (PP-Dol)1 => (GlcNAc)2 (Man)7 (PP-Dol)1. Dolichyl phosphate D-mannose + G10595 <=> Dolichyl phosphate + G10596 (R06259, EC 2.4.1.259). Catalysed by alpha-1,2-mannosyltransferase: ALG9 (121934064).
10) (GlcNAc)2 (Man)7 (PP-Dol)1 => (GlcNAc)2 (Man)8 (PP-Dol)1. Dolichyl phosphate D-mannose + G10596 <=> Dolichyl phosphate + G10597 (R06260, EC 2.4.1.260). Catalysed by alpha-1,6-mannosyltransferase: ALG12 (121930865).
11) (GlcNAc)2 (Man)8 (PP-Dol)1 => (GlcNAc)2 (Man)9 (PP-Dol)1. Dolichyl phosphate D-mannose + G10597 <=> Dolichyl phosphate + G00007 (R06261, EC 2.4.1.261). Catalysed by alpha-1,2-mannosyltransferase: ALG9.
12) From the substrate of step 1: Dolichyl phosphate => Dolichyl beta-D-glucosyl phosphate. UDP-glucose + Dolichyl phosphate <=> UDP + Dolichyl beta-D-glucosyl phosphate (R01005, EC 2.4.1.117). Catalysed by dolichyl-phosphate beta-glucosyltransferase: ALG5 (121923738).
13) Dolichyl beta-D-glucosyl phosphate + (GlcNAc)2 (Man)9 (PP-Dol)1 => (Glc)1 (GlcNAc)2 (Man)9 (PP-Dol)1. Dolichyl D-glucosyl phosphate + G00007 <=> Dolichyl phosphate + G10598 (R06262, EC 2.4.1.267). Catalysed by alpha-1,3-glucosyltransferase: ALG6 (121928993).
14) (Glc)1 (GlcNAc)2 (Man)9 (PP-Dol)1 => (Glc)2 (GlcNAc)2 (Man)9 (PP-Dol)1. Dolichyl D-glucosyl phosphate + G10598 <=> Dolichyl phosphate + G10599 (R06263, EC 2.4.1.265). Catalysed by alpha-1,3-glucosyltransferase: ALG8 (121926617).
15) (Glc)2 (GlcNAc)2 (Man)9 (PP-Dol)1 => (Glc)3 (GlcNAc)2 (Man)9 (PP-Dol)1. Dolichyl D-glucosyl phosphate + G10599 <=> Dolichyl phosphate + G00008 (R06264, EC 2.4.1.256). Catalysed by alpha-1,2-glucosyltransferase: 121931247.

## Reaction sequence 2
1) (GlcNAc)3 (Man)5 (Asn)1 => (GlcNAc)3 (Man)3 (Asn)1. G00013 + 2 H2O <=> G00014 + 2 alpha-D-Mannose (R05984, EC 3.2.1.114). Catalysed by alpha-mannosidase II: MAN2A1 (121924154), MAN2A2 (121933219).
2) (GlcNAc)3 (Man)3 (Asn)1 => (GlcNAc)4 (Man)3 (Asn)1. UDP-N-acetyl-D-glucosamine + G00014 <=> UDP + G00015 (R05985, EC 2.4.1.143). Catalysed by alpha-1,6-mannosyl-glycoprotein beta-1,2-N-acetylglucosaminyltransferase: MGAT2 (121924012).
3) (GlcNAc)4 (Man)3 (Asn)1 => (GlcNAc)5 (Man)3 (Asn)1. UDP-N-acetyl-D-glucosamine + G00015 <=> UDP + G00019 (R05986, EC 2.4.1.144). Catalysed by beta-1,4-mannosyl-glycoprotein beta-1,4-N-acetylglucosaminyltransferase: MGAT3 (121932158).
4) From the product of step 2: (GlcNAc)4 (Man)3 (Asn)1 => (GlcNAc)5 (Man)3 (Asn)1. UDP-N-acetyl-D-glucosamine + G00015 <=> UDP + G00020 (R05987, EC 2.4.1.145). Catalysed by alpha-1,3-mannosylglycoprotein beta-1,4-N-acetylglucosaminyltransferase A/B: MGAT4B (121921084), MGAT4A (121927055), MGAT4D (121931701).
5) (GlcNAc)5 (Man)3 (Asn)1 => (GlcNAc)6 (Man)3 (Asn)1. UDP-N-acetyl-D-glucosamine + G00020 <=> UDP + G00021 (R05991, EC 2.4.1.155). Catalysed by alpha-1,3(6)-mannosylglycoprotein beta-1,6-N-acetyl-glucosaminyltransferase: MGAT5 (121928031); mannosyl alpha-1,6-glycoprotein beta-1,6-N-acetyl-glucosaminyltransferase, isozyme B: MGAT5B (121924412).
6) (GlcNAc)6 (Man)3 (Asn)1 => (GlcNAc)7 (Man)3 (Asn)1. UDP-N-acetyl-D-glucosamine + G00021 <=> UDP + G00022 (R05992, EC 2.4.1.201). Catalysed by alpha-1,3-mannosylglycoprotein beta-1,4-N-acetylglucosaminyltransferase C: 121919615.
7) From the product of step 2: (GlcNAc)4 (Man)3 (Asn)1 => Core fucose. GDP-L-fucose + G00015 <=> GDP + Core fucose (R05988, EC 2.4.1.68). Catalysed by glycoprotein 6-alpha-L-fucosyltransferase: FUT8 (121919348).
8) Core fucose => (Gal)2 (GlcNAc)4 (LFuc)1 (Man)3 (Asn)1. 2 UDP-D-galactose + Core fucose <=> 2 UDP + G00017 (R05989, EC 2.4.1.38). Catalysed by beta-1,4-galactosyltransferase 1: B4GALT1 (121921206); beta-1,4-galactosyltransferase 2: B4GALT2 (121929239); beta-1,4-galactosyltransferase 3: 121915251, B4GALT3 (121915778), 121925376.
9) (Gal)2 (GlcNAc)4 (LFuc)1 (Man)3 (Asn)1 => DS 3. 2 CMP-N-acetylneuraminate + G00017 <=> 2 CMP + DS 3 (R05990, EC 2.4.3.1). Catalysed by beta-galactoside alpha-2,6-sialyltransferase (sialyltransferase 1): ST6GAL1 (121926333).

## Reaction sequence 3
1) (Glc)3 (GlcNAc)2 (Man)9 (Asn)1 => (Glc)2 (GlcNAc)2 (Man)9 (Asn)1. H2O + G00009 <=> beta-D-Glucose + G00171 (R05979, EC 3.2.1.106). Catalysed by mannosyl-oligosaccharide glucosidase: MOGS (121930509).
2) (Glc)2 (GlcNAc)2 (Man)9 (Asn)1 => (Glc)1 (GlcNAc)2 (Man)9 (Asn)1. H2O + G00171 <=> D-Glucose + G00010 (R05980, EC 3.2.1.207). Catalysed by mannosyl-oligosaccharide alpha-1,3-glucosidase: GANAB (121915743).
3) (Glc)1 (GlcNAc)2 (Man)9 (Asn)1 => (GlcNAc)2 (Man)9 (Asn)1. H2O + G00010 <=> D-Glucose + G00011 (R05981, EC 3.2.1.207). Catalysed by mannosyl-oligosaccharide alpha-1,3-glucosidase: GANAB.
4) (GlcNAc)2 (Man)9 (Asn)1 => (GlcNAc)2 (Man)8 (Asn)1. H2O + G00011 <=> D-Mannose + G10694 (R06722, EC 3.2.1.209). Catalysed by endoplasmic reticulum Man9GlcNAc2 1,2-alpha-mannosidase: MAN1B1 (121937293).
5) (GlcNAc)2 (Man)8 (Asn)1 => (GlcNAc)2 (Man)5 (Asn)1. G10694 + 3 H2O <=> G00012 + 3 D-Mannose (R12479, EC 3.2.1.113). Catalysed by mannosyl-oligosaccharide alpha-1,2-mannosidase: MAN1C1 (121915235), MAN1A2 (121920596), MAN1A1 (121923554).

## Further reactions
(Glc)3 (GlcNAc)2 (Man)9 (PP-Dol)1 + Protein asparagine => Dolichyl diphosphate + (Glc)3 (GlcNAc)2 (Man)9 (Asn)1. Protein asparagine + G00008 <=> Dolichyl diphosphate + G00009 (R05976, EC 2.4.99.18). Catalysed by dolichyl-diphosphooligosaccharide---protein glycosyltransferase subunit 4: OST4 (121931805); dolichyl-diphosphooligosaccharide---protein glycosyltransferase: STT3B (121934774), STT3A (121934857); dolichyl-diphosphooligosaccharide---protein glycosyltransferase subunit 1 (ribophorin I): RPN1 (121923235); dolichyl-diphosphooligosaccharide---protein glycosyltransferase subunit 2 (ribophorin II): RPN2 (121928136); dolichyl-diphosphooligosaccharide---protein glycosyltransferase subunit DAD1/OST2: DAD1 (121932527); dolichyl-diphosphooligosaccharide---protein glycosyltransferase subunit DDOST/WBP1: DDOST (121937244); dolichyl-diphosphooligosaccharide---protein glycosyltransferase subunit MAGT1/TUSC3: TUSC3 (121932101), MAGT1 (121936637); oligosaccharyltransferase complex subunit OSTC: OSTC (121932032); transmembrane protein 258: TMEM258 (121919311); dolichyl-diphosphooligosaccharide--protein glycosyltransferase subunit KCP2: KRTCAP2 (121915463).
Dolichol => Dolichyl phosphate. CTP + Dolichol <=> CDP + Dolichyl phosphate (R01018, EC 2.7.1.108). Catalysed by dolichol kinase: DOLK (121936600).
GDP-mannose + Dolichyl phosphate => Dolichyl phosphate D-mannose. GDP-mannose + Dolichyl phosphate <=> GDP + Dolichyl phosphate D-mannose (R01009, EC 2.4.1.83). Catalysed by dolichol-phosphate mannosyltransferase: DPM1 (121928382); dolichol phosphate-mannose biosynthesis regulatory protein: DPM2 (121936243); dolichol-phosphate mannosyltransferase subunit 3: DPM3 (121915721), 121918511.
(GlcNAc)2 (Man)5 (Asn)1 => (GlcNAc)3 (Man)5 (Asn)1. UDP-N-acetyl-D-glucosamine + G00012 <=> UDP + G00013 (R05983, EC 2.4.1.101). Catalysed by alpha-1,3-mannosyl-glycoprotein beta-1,2-N-acetylglucosaminyltransferase: MGAT1 (121923992).
Dolichyl diphosphate => Dolichyl phosphate. Dolichyl diphosphate + H2O <=> Dolichyl phosphate + Orthophosphate (R01004, EC 3.6.1.43). Catalysed by dolichyldiphosphatase: DOLPP1 (121937102).
Polyprenol => Dolichol. Dolichol + NADP+ <=> Polyprenol + NADPH + H+ (R12299, EC 1.3.1.94). Catalysed by 3-oxo-5-alpha-steroid 4-dehydrogenase 3 / polyprenol reductase: SRD5A3 (121932100).
ditrans,polycis-Polyprenal => Dolichal. Dolichal + NADP+ <=> ditrans,polycis-Polyprenal + NADPH + H+ (R13444, EC 1.3.1.94). Catalysed by 3-oxo-5-alpha-steroid 4-dehydrogenase 3 / polyprenol reductase: SRD5A3.

## Interactions and regulation (reference wiring, genes placed by orthology)
Key: -> activation, -| inhibition, => induced expression, =| repressed expression, --- binding, -+- dissociation, ..> indirect effect, -/- lost interaction, ... state change.
MAN1B1 is linked to MAN1C1/MAN1A2/MAN1A1 (relation type not given)
MAN1C1/MAN1A2/MAN1A1 is linked to MGAT1 (relation type not given)

## Other genes on the map
ST6GAL2 (121925605): beta-galactoside alpha-2,6-sialyltransferase (sialyltransferase 2) [K00779; EC 2.4.3.1]

The pathway described above: N-Glycan biosynthesis - Sceloporus undulatus (fence lizard)
KEGG pathway sund00510
Class: Metabolism > Glycan biosynthesis and metabolism

N-glycans or asparagine-linked glycans are major constituents of glycoproteins in eukaryotes. N-glycans are covalently attached to asparagine with the consensus sequence of Asn-X-Ser/Thr by an N-glycosidic bond, GlcNAc b1- Asn. Biosynthesis of N-glycans begins on the cytoplasmic face of the ER membrane with the transferase reaction of UDP-GlcNAc and the lipid-like precursor P-Dol (dolichol phosphate) to generate GlcNAc a1- PP-Dol. After sequential addition of monosaccharides by ALG glycosyltransferases, the N-glycan precursor is attached by the OST (oligosaccharyltransferase) complex to the polypeptide chain that is being synthesized and translocated through the ER membrane. The protein-bound N-glycan precursor is subsequently trimmed, extended, and modified in the ER and Golgi by a complex series of reactions catalyzed by membrane-bound glycosidases and glycosyltransferases. N-glycans thus synthesized are classified into three types: high-mannose type, complex type, and hybrid type. Defects in N-glycan biosynthesis lead to a variety of human diseases known as congenital disorders of glycosylation.

## Modules complete in this genome
N-glycan precursor biosynthesis (M00055)
N-glycosylation by oligosaccharyltransferase (M00072)
N-glycan precursor trimming (M00073)
N-glycan biosynthesis, complex type (M00075)
